A KEGG organism pathway
Organism: Anoxybacillus dikiliensis (Prokaryotes > Bacteria > Bacilli > Anoxybacillus)
Genes are placed on KEGG's reference pathway by orthology. The organism may not use every step.
Only part of this genome's gene assignments is listed here.

## Reaction sequence 1 (genes listed for only part of it)
(1) IMP => N6-(1,2-Dicarboxyethyl)-AMP. Reaction R01135.
(2) N6-(1,2-Dicarboxyethyl)-AMP => AMP. N6-(1,2-Dicarboxyethyl)-AMP <=> Fumarate + AMP (R01083, EC 4.3.2.2). Catalysed by adenylosuccinate lyase: purB (ACPF7I_01365).
(3) AMP <=> ADP. Reaction R00127 or R00333.
(4) ADP <=> ATP. ATP + NDP <=> ADP + Nucleoside triphosphate (R00331, EC 2.7.4.6). Catalysed by nucleoside-diphosphate kinase: ndk (ACPF7I_08745).

## Reaction sequence 2 (genes listed for only part of it)
(1) IMP => Xanthosine 5'-phosphate. Reaction R01130.
(2) Xanthosine 5'-phosphate => GMP. ATP + Xanthosine 5'-phosphate + Ammonia <=> AMP + Diphosphate + GMP (R01230, EC 6.3.5.2). Catalysed by GMP synthase (glutamine-hydrolysing): guaA (ACPF7I_01325). Alternatively: ATP + Xanthosine 5'-phosphate + L-Glutamine + H2O <=> AMP + Diphosphate + GMP + L-Glutamate (R01231, EC 6.3.5.2). Catalysed by GMP synthase (glutamine-hydrolysing): guaA.
(3) GMP <=> GDP. Reaction R00332.
(4) GDP <=> GTP. ATP + GDP <=> ADP + GTP (R00330, EC 2.7.4.6). Catalysed by nucleoside-diphosphate kinase: ndk.

## Further reactions
  5'-Phosphoribosyl-N-formylglycinamide => 2-(Formamido)-N1-(5'-phosphoribosyl)acetamidine. ATP + 5'-Phosphoribosyl-N-formylglycinamide + L-Glutamine + H2O <=> ADP + Orthophosphate + 2-(Formamido)-N1-(5'-phosphoribosyl)acetamidine + L-Glutamate (R04463, EC 6.3.5.3). Catalysed by phosphoribosylformylglycinamidine synthase subunit PurQ / glutaminase: purQ (ACPF7I_01380); phosphoribosylformylglycinamidine synthase subunit PurL: purL (ACPF7I_01385).
  2-(Formamido)-N1-(5'-phosphoribosyl)acetamidine => Aminoimidazole ribotide. ATP + 2-(Formamido)-N1-(5'-phosphoribosyl)acetamidine <=> ADP + Orthophosphate + Aminoimidazole ribotide (R04208, EC 6.3.3.1). Catalysed by phosphoribosylformylglycinamidine cyclo-ligase: purM (ACPF7I_01395).
  1-(5'-Phosphoribosyl)-5-amino-4-(N-succinocarboxamide)-imidazole <=> 1-(5'-Phosphoribosyl)-5-amino-4-imidazolecarboxamide. 1-(5'-Phosphoribosyl)-5-amino-4-(N-succinocarboxamide)-imidazole <=> Fumarate + 1-(5'-Phosphoribosyl)-5-amino-4-imidazolecarboxamide (R04559, EC 4.3.2.2). Catalysed by adenylosuccinate lyase: purB.
  Inosine <=> Hypoxanthine. Inosine + Orthophosphate <=> Hypoxanthine + alpha-D-Ribose 1-phosphate (R01863, EC 2.4.2.1). Catalysed by purine-nucleoside phosphorylase: deoD (ACPF7I_07305).
  Guanosine <=> Guanine. Guanosine + Orthophosphate <=> Guanine + alpha-D-Ribose 1-phosphate (R02147, EC 2.4.2.1). Catalysed by purine-nucleoside phosphorylase: deoD.
  Hypoxanthine => IMP. IMP + Diphosphate <=> Hypoxanthine + 5-Phospho-alpha-D-ribose 1-diphosphate (R01132, EC 2.4.2.8). Catalysed by hypoxanthine phosphoribosyltransferase: hpt (ACPF7I_00375).
  Adenine <=> Deoxyadenosine. Deoxyadenosine + Orthophosphate <=> Adenine + 2-Deoxy-D-ribose 1-phosphate (R02557, EC 2.4.2.1). Catalysed by purine-nucleoside phosphorylase: deoD.
  dADP <=> dATP. ATP + dADP <=> ADP + dATP (R01137, EC 2.7.4.6). Catalysed by nucleoside-diphosphate kinase: ndk.
  Deoxyinosine <=> Hypoxanthine. Deoxyinosine + Orthophosphate <=> Hypoxanthine + 2-Deoxy-D-ribose 1-phosphate (R02748, EC 2.4.2.1). Catalysed by purine-nucleoside phosphorylase: deoD.
  Adenosine <=> Adenine. Adenosine + Orthophosphate <=> Adenine + alpha-D-Ribose 1-phosphate (R01561, EC 2.4.2.1). Catalysed by purine-nucleoside phosphorylase: deoD.
  Xanthine => Xanthosine 5'-phosphate. Xanthosine 5'-phosphate + Diphosphate <=> Xanthine + 5-Phospho-alpha-D-ribose 1-diphosphate (R02142, EC 2.4.2.8). Catalysed by hypoxanthine phosphoribosyltransferase: hpt.
  Xanthosine <=> Xanthine. Xanthosine + Orthophosphate <=> Xanthine + alpha-D-Ribose 1-phosphate (R02297, EC 2.4.2.1). Catalysed by purine-nucleoside phosphorylase: deoD.
  Guanine => GMP. GMP + Diphosphate <=> Guanine + 5-Phospho-alpha-D-ribose 1-diphosphate (R01229, EC 2.4.2.8). Catalysed by hypoxanthine phosphoribosyltransferase: hpt.
  dGDP <=> dGTP. ATP + dGDP <=> ADP + dGTP (R01857, EC 2.7.4.6). Catalysed by nucleoside-diphosphate kinase: ndk.
  N6-Succino-2-amino-2'-deoxyadenylate => dZMP. N6-Succino-2-amino-2'-deoxyadenylate <=> dZMP + Fumarate (R12851, EC 4.3.2.2). Catalysed by adenylosuccinate lyase: purB.
  dZDP => dZTP. dZDP + ATP <=> dZTP + ADP (R12853, EC 2.7.4.6). Catalysed by nucleoside-diphosphate kinase: ndk.
  Deoxyguanosine <=> Guanine. Deoxyguanosine + Orthophosphate <=> Guanine + 2-Deoxy-D-ribose 1-phosphate (R01969, EC 2.4.2.1). Catalysed by purine-nucleoside phosphorylase: deoD.
  IDP <=> ITP. ATP + IDP <=> ADP + ITP (R00722, EC 2.7.4.6). Catalysed by nucleoside-diphosphate kinase: ndk.
  alpha-D-Ribose 1-phosphate <=> D-Ribose 5-phosphate (R01057, EC 5.4.2.7). Catalysed by phosphopentomutase: deoB (ACPF7I_09235).
  dIDP <=> dITP. ATP + dIDP <=> ADP + dITP (R03530, EC 2.7.4.6). Catalysed by nucleoside-diphosphate kinase: ndk.

Name of this pathway: Purine metabolism - Anoxybacillus dikiliensis
KEGG pathway anox00230
Class: Metabolism > Nucleotide metabolism

## Modules complete in this genome
  Adenine ribonucleotide biosynthesis, IMP => ADP,ATP (M00049)
